Organism: Paracoccus contaminans. Proteins placed by automatic annotation (unreviewed entries).

Member: lipid IVA 3-deoxy-D-manno-octulosonic acid transferase (EC 2.4.99.12). Genes: B0A89_06840 (A0A1W6CX35)
  lipid IVA (E. coli) + CMP-3-deoxy-beta-D-manno-octulosonate = alpha-Kdo-(2->6)-lipid IVA (E. coli) + CMP + H(+) [RHEA:28066]

Pathway: LPS core biosynthesis (bacterial outer membrane biogenesis) in Paracoccus contaminans.
